Organism: Aureliella helgolandensis. Proteins placed by automatic annotation (unreviewed entries).

Sub-pathway: L-histidine from 5-phospho-alpha-D-ribose 1-diphosphate
Step 1 of 9: ATP phosphoribosyltransferase (EC 2.4.2.17). Genes: hisG (Q31a_31410, A0A518G8A9)
  1-(5-phospho-beta-D-ribosyl)-ATP + diphosphate = 5-phospho-alpha-D-ribose 1-diphosphate + ATP [RHEA:18473]
Step 2 of 9: phosphoribosyl-ATP diphosphatase (EC 3.6.1.31). Genes: hisE (Q31a_31400, A0A518G8A4)
  1-(5-phospho-beta-D-ribosyl)-ATP + H2O = 1-(5-phospho-beta-D-ribosyl)-5'-AMP + diphosphate + H(+) [RHEA:22828]
Step 3 of 9: phosphoribosyl-AMP cyclohydrolase (EC 3.5.4.19); phosphoribosyl-ATP diphosphatase (EC 3.6.1.31). Genes: yagE (Q31a_22620, A0A518G5V1)
  1-(5-phospho-beta-D-ribosyl)-5'-AMP + H2O = 1-(5-phospho-beta-D-ribosyl)-5-[(5-phospho-beta-D-ribosylamino)methylideneamino]imidazole-4-carboxamide [RHEA:20049]
  1-(5-phospho-beta-D-ribosyl)-ATP + H2O = 1-(5-phospho-beta-D-ribosyl)-5'-AMP + diphosphate + H(+) [RHEA:22828]
Step 4 of 9: 1-(5-phosphoribosyl)-5-[(5-phosphoribosylamino)methylideneamino]imidazole-4-carboxamide isomerase (EC 5.3.1.16). Genes: hisA (Q31a_10120, A0A518G290)
  1-(5-phospho-beta-D-ribosyl)-5-[(5-phospho-beta-D-ribosylamino)methylideneamino]imidazole-4-carboxamide = 5-[(5-phospho-1-deoxy-D-ribulos-1-ylimino)methylamino]-1-(5-phospho-beta-D-ribosyl)imidazole-4-carboxamide [RHEA:15469]
Step 5 of 9: imidazole glycerol-phosphate synthase (EC 4.3.2.10). Genes: hisF (Q31a_09400, A0A518G251)
  5-[(5-phospho-1-deoxy-D-ribulos-1-ylimino)methylamino]-1-(5-phospho-beta-D-ribosyl)imidazole-4-carboxamide + L-glutamine = D-erythro-1-(imidazol-4-yl)glycerol 3-phosphate + 5-amino-1-(5-phospho-beta-D-ribosyl)imidazole-4-carboxamide + L-glutamate + H(+) [RHEA:24793]
Step 5 of 9: imidazole glycerol-phosphate synthase (EC 4.3.2.10); glutaminase (EC 3.5.1.2). Genes: hisH1 (Q31a_10860, A0A518G2L1)
  5-[(5-phospho-1-deoxy-D-ribulos-1-ylimino)methylamino]-1-(5-phospho-beta-D-ribosyl)imidazole-4-carboxamide + L-glutamine = D-erythro-1-(imidazol-4-yl)glycerol 3-phosphate + 5-amino-1-(5-phospho-beta-D-ribosyl)imidazole-4-carboxamide + L-glutamate + H(+) [RHEA:24793]
  L-glutamine + H2O = L-glutamate + NH4(+) [RHEA:15889]
Step 6 of 9: imidazoleglycerol-phosphate dehydratase (EC 4.2.1.19). Genes: hisB (Q31a_64170, A0A518GHH2)
  D-erythro-1-(imidazol-4-yl)glycerol 3-phosphate = 3-(imidazol-4-yl)-2-oxopropyl phosphate + H2O [RHEA:11040]
Step 7 of 9: histidinol-phosphate transaminase (EC 2.6.1.9). Genes: hisC (Q31a_64160, A0A518GHG4)
  L-histidinol phosphate + 2-oxoglutarate = 3-(imidazol-4-yl)-2-oxopropyl phosphate + L-glutamate [RHEA:23744]
Step 8 of 9: histidinol-phosphatase (EC 3.1.3.15). Genes: hisN (Q31a_60940, A0A518GGH6)
  L-histidinol phosphate + H2O = L-histidinol + phosphate [RHEA:14465]
Step 9 of 9: histidinol dehydrogenase (EC 1.1.1.23). Genes: hisD (Q31a_64150, A0A518GHE6)
  L-histidinol + 2 NAD(+) + H2O = L-histidine + 2 NADH + 3 H(+) [RHEA:20641]

Pathway: L-histidine biosynthesis (amino-acid biosynthesis) in Aureliella helgolandensis.
